Organism: Vigna angularis var. angularis. Proteins placed by automatic annotation (unreviewed entries).

Member: phosphoenolpyruvate carboxykinase (ATP) (EC 4.1.1.49). Genes: Vigan.01G293000 (VIGAN_01293000, A0A0S3R3L4), Vigan.08G280300 (VIGAN_08280300, A0A0S3ST20), Vigan.10G081700 (VIGAN_10081700, A0A0S3T2D2)
  oxaloacetate + ATP = phosphoenolpyruvate + ADP + CO2 [RHEA:18617]

Pathway: gluconeogenesis (carbohydrate biosynthesis) in Vigna angularis var. angularis.
